Organism: Marinitenerispora sediminis. Proteins placed by automatic annotation (unreviewed entries).

Member: glutathione gamma-glutamate hydrolase (EC 3.4.19.13); gamma-glutamyltransferase (EC 2.3.2.2). Genes: ggt (DEF24_03670, A0A368TA39)
  glutathione + H2O = L-cysteinylglycine + L-glutamate [RHEA:28807]
  an S-substituted glutathione + H2O = an S-substituted L-cysteinylglycine + L-glutamate [RHEA:59468]
  an N-terminal (5-L-glutamyl)-[peptide] + an alpha-amino acid = 5-L-glutamyl amino acid + an N-terminal L-alpha-aminoacyl-[peptide] [RHEA:23904]

Pathway: glutathione metabolism (sulfur metabolism) in Marinitenerispora sediminis.
